A KEGG organism pathway
Organism: Desulfosarcina widdelii (Prokaryotes > Bacteria > Thermodesulfobacteriota > Desulfosarcina)
The steps and any description are KEGG's general ones. This genome's genes are matched to them by orthology.

Reaction sequence 1
1. alpha-D-Glucose => alpha-D-Glucose 6-phosphate. ATP + alpha-D-Glucose <=> ADP + alpha-D-Glucose 6-phosphate (R01786, EC 2.7.1.2). Catalysed by glucokinase: glk (DSCW_64830).
2. alpha-D-Glucose 6-phosphate <=> D-Fructose 6-phosphate (R13199, EC 5.3.1.9). Catalysed by glucose-6-phosphate isomerase: pgi (DSCW_10160).
3. D-Fructose 6-phosphate => D-Fructose 1,6-bisphosphate. ATP + D-Fructose 6-phosphate <=> ADP + D-Fructose 1,6-bisphosphate (R00756, EC 2.7.1.11). Catalysed by 6-phosphofructokinase 1: pfkA (DSCW_15370); ATP-dependent phosphofructokinase / diphosphate-dependent phosphofructokinase: pfk-2 (DSCW_57610).
4. D-Fructose 1,6-bisphosphate <=> Glycerone phosphate + D-Glyceraldehyde 3-phosphate (R01068, EC 4.1.2.13). Catalysed by fructose 1,6-bisphosphate aldolase/phosphatase: DSCW_57600; fructose-bisphosphate aldolase, class II: DSCW_15410.
5. Glycerone phosphate <=> D-Glyceraldehyde 3-phosphate. D-Glyceraldehyde 3-phosphate <=> Glycerone phosphate (R01015, EC 5.3.1.1). Catalysed by triosephosphate isomerase (TIM): tpi (DSCW_12720).
6. D-Glyceraldehyde 3-phosphate <=> 3-Phospho-D-glyceroyl phosphate. D-Glyceraldehyde 3-phosphate + Orthophosphate + NAD+ <=> 3-Phospho-D-glyceroyl phosphate + NADH + H+ (R01061, EC 1.2.1.12). Catalysed by glyceraldehyde 3-phosphate dehydrogenase (phosphorylating): gap (DSCW_12710), DSCW_26910.
7. 3-Phospho-D-glyceroyl phosphate <=> 3-Phospho-D-glycerate. ATP + 3-Phospho-D-glycerate <=> ADP + 3-Phospho-D-glyceroyl phosphate (R01512, EC 2.7.2.3). Catalysed by phosphoglycerate kinase: pgk (DSCW_19400).
8. 3-Phospho-D-glycerate <=> 2-Phospho-D-glycerate. 2-Phospho-D-glycerate <=> 3-Phospho-D-glycerate (R01518, EC 5.4.2.12). Catalysed by 2,3-bisphosphoglycerate-independent phosphoglycerate mutase: gpmI (DSCW_54190); 2,3-bisphosphoglycerate-independent phosphoglycerate mutase: DSCW_15580.
9. 2-Phospho-D-glycerate <=> Phosphoenolpyruvate. 2-Phospho-D-glycerate <=> Phosphoenolpyruvate + H2O (R00658, EC 4.2.1.11). Catalysed by enolase 1/2/3: eno (DSCW_25240).
10. Phosphoenolpyruvate => Pyruvate. ATP + Pyruvate <=> ADP + Phosphoenolpyruvate (R00200, EC 2.7.1.40). Catalysed by pyruvate kinase: DSCW_32120, DSCW_55420.

Reaction sequence 2
1. Oxaloacetate => Phosphoenolpyruvate. GTP + Oxaloacetate <=> GDP + Phosphoenolpyruvate + CO2 (R00431, EC 4.1.1.32). Catalysed by phosphoenolpyruvate carboxykinase (GTP): DSCW_53890. Alternatively: ITP + Oxaloacetate <=> IDP + Phosphoenolpyruvate + CO2 (R00726, EC 4.1.1.32). Catalysed by phosphoenolpyruvate carboxykinase (GTP): DSCW_53890.
2. Phosphoenolpyruvate <=> 2-Phospho-D-glycerate. Reaction R00658 (eno), as in step 9 of reaction sequence 1.
3. 2-Phospho-D-glycerate <=> 3-Phospho-D-glycerate. Reaction R01518 (gpmI, DSCW_15580), as in step 8 of reaction sequence 1.
4. 3-Phospho-D-glycerate <=> 3-Phospho-D-glyceroyl phosphate. Reaction R01512 (pgk), as in step 7 of reaction sequence 1.
5. 3-Phospho-D-glyceroyl phosphate <=> D-Glyceraldehyde 3-phosphate. Reaction R01061 (gap, DSCW_26910), as in step 6 of reaction sequence 1.
6. D-Glyceraldehyde 3-phosphate <=> Glycerone phosphate. Reaction R01015 (tpi), as in step 5 of reaction sequence 1.
7. Glycerone phosphate + D-Glyceraldehyde 3-phosphate <=> D-Fructose 1,6-bisphosphate. Reaction R01068 (DSCW_57600, DSCW_15410), as in step 4 of reaction sequence 1.
8. D-Fructose 1,6-bisphosphate => D-Fructose 6-phosphate. D-Fructose 1,6-bisphosphate + H2O <=> D-Fructose 6-phosphate + Orthophosphate (R00762, EC 3.1.3.11). Catalysed by fructose 1,6-bisphosphate aldolase/phosphatase: DSCW_57600.

Reaction sequence 3
1. Pyruvate + Thiamin diphosphate => 2-(alpha-Hydroxyethyl)thiamine diphosphate. Pyruvate + Thiamin diphosphate <=> 2-(alpha-Hydroxyethyl)thiamine diphosphate + CO2 (R00014, EC 1.2.4.1). Catalysed by pyruvate dehydrogenase E1 component: DSCW_43540.
2. 2-(alpha-Hydroxyethyl)thiamine diphosphate + Enzyme N6-(lipoyl)lysine <=> [Dihydrolipoyllysine-residue acetyltransferase] S-acetyldihydrolipoyllysine + Thiamin diphosphate (R03270, EC 1.2.4.1). Catalysed by pyruvate dehydrogenase E1 component: DSCW_43540.
3. [Dihydrolipoyllysine-residue acetyltransferase] S-acetyldihydrolipoyllysine <=> Acetyl-CoA + Enzyme N6-(dihydrolipoyl)lysine. Acetyl-CoA + Enzyme N6-(dihydrolipoyl)lysine <=> CoA + [Dihydrolipoyllysine-residue acetyltransferase] S-acetyldihydrolipoyllysine (R02569, EC 2.3.1.12). Catalysed by pyruvate dehydrogenase E2 component (dihydrolipoyllysine-residue acetyltransferase): DSCW_43530.
  Alternative to steps 1-3: Pyruvate => Acetyl-CoA. Pyruvate + CoA + NAD+ <=> Acetyl-CoA + CO2 + NADH + H+ (R00209, EC 1.2.1.104). Catalysed by pyruvate dehydrogenase E1 component: DSCW_43540; dihydrolipoyl dehydrogenase: lpdA-1 (DSCW_37840), lpdA (DSCW_43520); pyruvate dehydrogenase E2 component (dihydrolipoyllysine-residue acetyltransferase): DSCW_43530. Alternatively: 2 Reduced ferredoxin + Acetyl-CoA + CO2 + 2 H+ <=> 2 Oxidized ferredoxin + Pyruvate + CoA (R01196, EC 1.2.7.1, 1.2.7.11). Catalysed by pyruvate ferredoxin oxidoreductase alpha subunit: porA (DSCW_62040); pyruvate ferredoxin oxidoreductase beta subunit: DSCW_62050; pyruvate ferredoxin oxidoreductase gamma subunit: DSCW_62020; 2-oxoglutarate/2-oxoacid ferredoxin oxidoreductase subunit alpha: korA_1 (DSCW_10430), DSCW_12450, korA_2 (DSCW_18730), DSCW_66340; 2-oxoglutarate/2-oxoacid ferredoxin oxidoreductase subunit beta: korB_1 (DSCW_10440), DSCW_12440, korB_2 (DSCW_18720), DSCW_66350; pyruvate-ferredoxin/flavodoxin oxidoreductase: nifJ2 (DSCW_05640), poR (DSCW_58710). Alternatively: Pyruvate + CoA + Oxidized flavodoxin <=> Acetyl-CoA + CO2 + Reduced flavodoxin (R10866, EC 1.2.8.1). Catalysed by pyruvate-ferredoxin/flavodoxin oxidoreductase: nifJ2, poR.
4. Enzyme N6-(dihydrolipoyl)lysine <=> Enzyme N6-(lipoyl)lysine. Enzyme N6-(dihydrolipoyl)lysine + NAD+ <=> Enzyme N6-(lipoyl)lysine + NADH + H+ (R07618, EC 1.8.1.4). Catalysed by dihydrolipoyl dehydrogenase: lpdA-1, lpdA.

Further reactions
  beta-D-Glucose => beta-D-Glucose 6-phosphate. ATP + beta-D-Glucose <=> ADP + beta-D-Glucose 6-phosphate (R01600, EC 2.7.1.2). Catalysed by glucokinase: glk.
  alpha-D-Glucose 6-phosphate <=> beta-D-Glucose 6-phosphate (R02739, EC 5.3.1.9). Catalysed by glucose-6-phosphate isomerase: pgi.
  alpha-D-Glucose 6-phosphate <=> beta-D-Fructose 6-phosphate (R02740, EC 5.3.1.9). Catalysed by glucose-6-phosphate isomerase: pgi.
  D-Fructose 6-phosphate <=> D-Fructose 1,6-bisphosphate. Diphosphate + D-Fructose 6-phosphate <=> Orthophosphate + D-Fructose 1,6-bisphosphate (R00764, EC 2.7.1.90). Catalysed by diphosphate-dependent phosphofructokinase: DSCW_16700; ATP-dependent phosphofructokinase / diphosphate-dependent phosphofructokinase: pfk-2.
  Pyruvate <=> Phosphoenolpyruvate. ATP + Pyruvate + H2O <=> AMP + Phosphoenolpyruvate + Orthophosphate (R00199, EC 2.7.9.2). Catalysed by pyruvate, water dikinase: DSCW_28750, DSCW_65170.
  Pyruvate <=> Phosphoenolpyruvate. ATP + Pyruvate + Orthophosphate <=> AMP + Phosphoenolpyruvate + Diphosphate (R00206, EC 2.7.9.1). Catalysed by pyruvate, orthophosphate dikinase: DSCW_26900, DSCW_53770.
  Acetyl-CoA => Acetate. ATP + Acetate + CoA <=> ADP + Acetyl-CoA + Orthophosphate (R00229, EC 6.2.1.13). Catalysed by acetate---CoA ligase (ADP-forming) subunit alpha: DSCW_37960, DSCW_51280; acetate---CoA ligase (ADP-forming) subunit beta: DSCW_51240; acetate---CoA ligase (ADP-forming): DSCW_14450, DSCW_36070, DSCW_39450, DSCW_54720, DSCW_58690.
  Acetate => Acetyl-CoA. ATP + Acetate + CoA <=> AMP + Diphosphate + Acetyl-CoA (R00235, EC 6.2.1.1). Catalysed by acetyl-CoA synthetase: acsA_1 (DSCW_00440), acs (DSCW_09890), DSCW_17450, DSCW_20350, acsA_2 (DSCW_20370), acsA_3 (DSCW_49550), DSCW_52520.
  Ethanol <=> Acetaldehyde. Ethanol + NAD+ <=> Acetaldehyde + NADH + H+ (R00754, EC 1.1.1.1). Catalysed by alcohol dehydrogenase, propanol-preferring: DSCW_49980.
  D-Glucose 1-phosphate <=> alpha-D-Glucose 6-phosphate (R00959, EC 5.4.2.2). Catalysed by phosphoglucomutase: pmm (DSCW_31610).

Compounds on the reference map, across all species
Pyruvate; Acetyl-CoA; D-Glucose; Acetate; Oxaloacetate; Thiamin diphosphate; Phosphoenolpyruvate; Acetaldehyde; D-Fructose 6-phosphate; D-Glucose 1-phosphate; Glycerone phosphate; D-Glyceraldehyde 3-phosphate; (S)-Lactate; 3-Phospho-D-glycerate; beta-D-Glucose; 3-Phospho-D-glyceroyl phosphate; alpha-D-Glucose; D-Fructose 1,6-bisphosphate; Ethanol; 2-Phospho-D-glycerate; alpha-D-Glucose 6-phosphate; 2,3-Bisphospho-D-glycerate; beta-D-Glucose 6-phosphate; Salicin; 2-(alpha-Hydroxyethyl)thiamine diphosphate; Arbutin; Arbutin 6-phosphate; Salicin 6-phosphate; Enzyme N6-(lipoyl)lysine; Enzyme N6-(dihydrolipoyl)lysine; [Dihydrolipoyllysine-residue acetyltransferase] S-acetyldihydrolipoyllysine

Name of this pathway: Glycolysis / Gluconeogenesis - Desulfosarcina widdelii
KEGG pathway dwd00010
Class: Metabolism > Carbohydrate metabolism

Glycolysis is the process of converting glucose into pyruvate and generating small amounts of ATP (energy) and NADH (reducing power). It is a central pathway that produces important precursor metabolites: six-carbon compounds of glucose-6P and fructose-6P and three-carbon compounds of glycerone-P, glyceraldehyde-3P, glycerate-3P, phosphoenolpyruvate, and pyruvate. Acetyl-CoA, another important precursor metabolite, is produced by oxidative decarboxylation of pyruvate. When the enzyme genes of this pathway are examined in completely sequenced genomes, the reaction steps of three-carbon compounds from glycerone-P to pyruvate form a conserved core module, which is found in almost all organisms and which sometimes contains operon structures in bacterial genomes. Gluconeogenesis is a synthesis pathway of glucose from noncarbohydrate precursors. It is essentially a reversal of glycolysis with minor variations of alternative paths.

Modules complete in this genome
  Glycolysis, core module involving three-carbon compounds (M00002)
  Gluconeogenesis, oxaloacetate => fructose-6P (M00003)
  Glycolysis (Embden-Meyerhof pathway), glucose => pyruvate (M00001)
  Pyruvate oxidation, pyruvate => acetyl-CoA (M00307)

Related pathways
  Citrate cycle (TCA cycle); Pentose phosphate pathway; Starch and sucrose metabolism; Pyruvate metabolism; Propanoate metabolism; Carbon fixation by Calvin cycle
